2-deoxy-D-ribose 1-phosphate degradation in Glossina palpalis gambiensis

Class: Carbohydrate degradation. Proteins placed by automatic annotation (unreviewed entries).

Sub-pathway: D-glyceraldehyde 3-phosphate and acetaldehyde from 2-deoxy-alpha-D-ribose 1-phosphate
Step 2 of 2: deoxyribose-phosphate aldolase (EC 4.1.2.4). Genes: GPPI026043 (A0A1B0BCW5)
  2-deoxy-D-ribose 5-phosphate = D-glyceraldehyde 3-phosphate + acetaldehyde [RHEA:12821]
